Alpha-ribazole biosynthesis in Hyphomonas adhaerens MHS-3

Class: Nucleoside biosynthesis. Proteins placed by automatic annotation (unreviewed entries).

Sub-pathway: alpha-ribazole from 5,6-dimethylbenzimidazole
Step 1 of 2: nicotinate-nucleotide--dimethylbenzimidazole phosphoribosyltransferase (EC 2.4.2.21). Genes: cobT (HAD_15742, A0A069E147), HAD_11290 (A0A069E855)
  5,6-dimethylbenzimidazole + nicotinate beta-D-ribonucleotide = alpha-ribazole 5'-phosphate + nicotinate + H(+) [RHEA:11196]
